Organism: Desulfovibrio psychrotolerans. Proteins placed by automatic annotation (unreviewed entries).

Sub-pathway: sulfite from sulfate
Step 2 of 3: adenylyl-sulfate kinase (EC 2.7.1.25). Genes: cysC (DSM19430T_01810, A0A7J0BP72)
  adenosine 5'-phosphosulfate + ATP = 3'-phosphoadenylyl sulfate + ADP + H(+) [RHEA:24152]

Pathway: hydrogen sulfide biosynthesis (sulfur metabolism) in Desulfovibrio psychrotolerans.
